MapMan bin: Multi-process regulation > calcium-dependent signalling > CBL-CIPK calcium sensor and kinase complex
Species: Carpinus fangiana
Database: MapMan bin assignment (PLAZA 5.0)
Identifier: 27.7.6
Parent bin: Multi-process regulation > calcium-dependent signalling
Child terms with annotated genes: Multi-process regulation > calcium-dependent signalling > CBL-CIPK calcium sensor and kinase complex > calcium sensor (CBL) (5); Multi-process regulation > calcium-dependent signalling > CBL-CIPK calcium sensor and kinase complex > CBL-dependent protein kinase (CIPK) (14)

Multi-process regulation > calcium-dependent signalling > CBL-CIPK calcium sensor and kinase complex > calcium sensor (CBL) (5):
Cfa019236, Cfa011988, Cfa003595, Cfa000016, Cfa012685

Multi-process regulation > calcium-dependent signalling > CBL-CIPK calcium sensor and kinase complex > CBL-dependent protein kinase (CIPK) (14):
Cfa000622 Cfa000623 Cfa000906 Cfa001882 Cfa003749 Cfa008403 Cfa010275 Cfa013067 Cfa013527 Cfa013828 Cfa015732 Cfa017059 Cfa017061 Cfa020840
